One subsystem of EMBL GEMs Pseudooceanicola batsensis HTCC2597, a genome-scale metabolic model of Pseudooceanicola batsensis HTCC2597: 6 reactions and 2 genes.
The model file names no subsystems; reactions are grouped by the subsystem or pathway that their identifiers have in BiGG, VMH, KEGG or MetaCyc, so a group may be only a fragment of its pathway.

reaction | equation | compartment | EC | gene rule | PMID
Aldehyde dehydrogenase  propanal  NAD | H2O + NAD+ + Propanal => 2 H+ + NADH + Propionate (n-C3:0) | cytosol | - | WP_040608927.1 | -
Aldehyde dehydrogenase  aminoacetaldehyde  NAD | H2O + NAD+ + Aminoacetaldehyde => Glycine + H+ + NADH | cytosol | - | WP_040608927.1 | -
Aldehyde dehydrogenase  hexanal  NAD | H2O + NAD+ + Hexanal => 2 H+ + Hexanoate (n-C6:0) + NADH | cytosol | 1.2.1.3, 1.2.1.36, 1.2.1.48 | WP_040608927.1 | -
Glyoxalate carboligase | 2 Glyoxylate + H+ => CO2 + 2 Hydroxy 3 oxopropanoate | cytosol | 4.1.1.47 | - | -
2 hydroxy 3 oxopropionate reductase  NAD | (R)-Glycerate + NAD+ <=> H+ + NADH + 2 Hydroxy 3 oxopropanoate | cytosol | 1.1.1, 1.1.1.60 | WP_009804884.1 | -
Inositol catabolic reactions  lumped | ATP + 2-Inosose => ADP + Dihydroxyacetone phosphate + 2 H+ + Malonate semialdehyde | cytosol | - | - | -

Genes: WP_040608927.1, WP_009804884.1

Subsystem: Carbohydrates and related molecules